Organism: Zea mays
Source: MapMan bin assignment (PLAZA 5.0)

Genes assigned to this bin (2):
- LOC100280411 (uncharacterized LOC100280411)
- Zm00001eb366480

MapMan bin: Cell cycle organisation > organellar DNA replication > RNA primer removal > plastidial RNA exonuclease
Identifier: 13.5.6.1
Parent bin: Cell cycle organisation > organellar DNA replication > RNA primer removal
